3-phenylpropanoate degradation in Nocardioides albus

Class: Aromatic compound metabolism. Proteins placed by automatic annotation (unreviewed entries).

Member: 3-carboxyethylcatechol 2,3-dioxygenase (EC 1.13.11.16). Genes: mhpB (FHS12_005070, A0A7W5FB92)
  (2E)-3-(2,3-dihydroxyphenyl)prop-2-enoate + O2 = (2Z,4E,7E)-2-hydroxy-6-oxonona-2,4,7-trienedioate + H(+) [RHEA:25054]
  3-(2,3-dihydroxyphenyl)propanoate + O2 = (2Z,4E)-2-hydroxy-6-oxonona-2,4-dienedioate + H(+) [RHEA:23840]
